16bestgem Dictyota dichotoma MALE: nicotine biosynthesis
Organism: Dictyota dichotoma
3 reactions and 4 genes.

- L-aspartate + dioxygen => H+ + 2-iminosuccinate + hydrogen peroxide in the cytosol. L-aspartate oxidase, encoded by D_dichotoma_M_contig162_4343_1.
- 2-iminosuccinate + glycerone phosphate => quinolinate + 2 H2O + phosphate in the cytosol. quinolinate synthase, encoded by D_dichotoma_M_contig1411_3054_1.
- 5-phospho-α-D-ribose 1-diphosphate + quinolinate + 2 H+ => β-nicotinate D-ribonucleotide + diphosphate + CO2 in the cytosol. Nicotinate-nucleotide:pyrophosphate phosphoribosyltransferase, encoded by (D_dichotoma_M_contig207_6650_1) or (D_dichotoma_M_contig530_15844_1).

Genes: D_dichotoma_M_contig162_4343_1, D_dichotoma_M_contig1411_3054_1, D_dichotoma_M_contig207_6650_1, D_dichotoma_M_contig530_15844_1